One subsystem of AGORA2 Photorhabdus luminescens BA1, a genome-scale metabolic model of Photorhabdus luminescens BA1, version 2.01: 10 reactions and 9 genes.
Reactions are grouped by the subsystem they have in other AGORA2 strains.

1. acyl-carrier protein synthase, EC 2.7.8.7
   apoprotein + CoA -> acyl carrier protein + H+ + adenosine 3,5-bismonophosphate(4-)  (cytoplasm)
   Genes: BA1DRAFT_RS07990

2. 3-methyl-2-oxobutanoate hydroxymethyltransferase, EC 2.1.2.11
   3-methyl-2-oxobutanoate + H2O + 5,10-Methylenetetrahydrofolate -> 2-Dehydropantoate + 5,6,7,8-Tetrahydrofolate  (cytoplasm)
   Genes: BA1DRAFT_RS20350

3. 2 dehydropantoate 2 reductase, EC 1.1.1.169
   2-Dehydropantoate + H+ + NADPH <-> NADP+ + (R)-Pantoate  (cytoplasm)
   Genes: BA1DRAFT_RS12620 or BA1DRAFT_RS00100

4. pantothenate synthase, EC 6.3.2.1
   beta-alanine + ATP + (R)-Pantoate -> AMP + H+ + (R)-Pantothenate + Diphosphate  (cytoplasm)
   Genes: BA1DRAFT_RS20345

5. Pantothenate Kinase, EC 2.7.1.33
   ATP + (R)-Pantothenate -> D-4-Phosphopantothenate + ADP + H+  (cytoplasm)
   Genes: BA1DRAFT_RS17900

6. Phosphopantothenate-Cysteine Ligase, EC 6.3.2.-, 6.3.2.5
   D-4-Phosphopantothenate + ATP + L-cysteine -> N-((R)-4-Phosphopantothenoyl)-L-cysteine + AMP + H+ + Diphosphate  (cytoplasm)
   Genes: BA1DRAFT_RS10185

7. Phosphopantothenoylcysteine Decarboxylase, EC 4.1.1.36
   N-((R)-4-Phosphopantothenoyl)-L-cysteine + H+ -> CO2 + Pantetheine 4-phosphate  (cytoplasm)
   Genes: BA1DRAFT_RS10185 and BA1DRAFT_RS10185

8. Phosphopantetheine Adenylyltransferase (Ec 2.7.7.3)
   ATP + H+ + Pantetheine 4-phosphate -> Dephospho-CoA + Diphosphate  (cytoplasm)
   Genes: BA1DRAFT_RS10235

9. Dephospho Coenzyme A Kinase, EC 2.7.1.24
   ATP + Dephospho-CoA -> ADP + CoA + H+  (cytoplasm)
   Genes: BA1DRAFT_RS07200

10. (R)-4-Phosphopantothenate:L-Cysteine Ligase Ec:6.3.2.5
   D-4-Phosphopantothenate + CTP + L-cysteine -> N-((R)-4-Phosphopantothenoyl)-L-cysteine + CMP + H+ + Diphosphate  (cytoplasm)
   Genes: BA1DRAFT_RS10185

Subsystem: CoA synthesis